# Secondary metabolism > terpenoids > carotenoid biosynthesis > xanthophylls > neoxanthin synthase (ABA4)

Organism: Physcomitrium patens
Source: MapMan bin assignment (MapMan store resource 542)

Genes assigned to this bin (2):
- pp3c12_21540v3.1
- pp3c3_37490v3.1

Identifier: 9.1.6.2.4
Parent bin: Secondary metabolism > terpenoids > carotenoid biosynthesis > xanthophylls
